Clusters of the STRING functional association network
Organism: Nakaseomyces glabratus CBS 138

Peroxin domain: PEX29, PEX32, Q6FMY1_CANGA, PEX24, PEX23B
Mixed, incl. Nem1-Spo7 phosphatase complex, and Short-chain dehydrogenase/reductase, conserved site: B4UN41_CANGA, Q6FIW5_CANGA, Q6FN41_CANGA, Q6FNM3_CANGA, Q6FPR3_CANGA, Q6FRL5_CANGA, Q6FSW1_CANGA, Q6FTD4_CANGA, Q6FU25_CANGA, Q6FVN3_CANGA, Q6FWU9_CANGA, TMN2, Q6FY03_CANGA
Mixed, incl. Short-chain dehydrogenase/reductase, conserved site, and HeH/LEM domain: Q6FIW5_CANGA, Q6FNM3_CANGA, Q6FSW1_CANGA, Q6FTD4_CANGA, Q6FU25_CANGA, Q6FVN3_CANGA, Q6FY03_CANGA
Mixed, incl. Atypical dual-specificity phosphatase Siw14-like, and STAS domain: Q6FJF3_CANGA, Q6FKA2_CANGA, Q6FKD9_CANGA, Q6FKR8_CANGA, Q6FNP5_CANGA, Q6FPZ2_CANGA, AIM39, Q6FRI4_CANGA, Q6FRK9_CANGA, OCA1, Q6FT58_CANGA, EPA2, Q6FV76_CANGA, OCA5, Q6FVN9_CANGA
Atypical dual-specificity phosphatase Siw14-like: Q6FJF3_CANGA, Q6FNP5_CANGA, OCA1, OCA5, Q6FVN9_CANGA
STAS domain, and Acid phosphatase activity: Q6FKD9_CANGA, Q6FKR8_CANGA, Q6FPZ2_CANGA, Q6FRI4_CANGA, EPA2, Q6FV76_CANGA
Cholesterol biosynthesis, and Terpenoid backbone biosynthesis: ERG1, ERG11, ERG3, Q6FIS6_CANGA, ERG27, ERG5, Q6FKB5_CANGA, Q6FKH6_CANGA, ERG2, ETT1, Q6FKP6_CANGA, Q6FKS3_CANGA, Q6FKT2_CANGA, Q6FL08_CANGA, ERG20, Q6FMX4_CANGA, Q6FN24_CANGA, Q6FNL2_CANGA, Q6FNU2_CANGA, Q6FP36_CANGA, Q6FP81_CANGA, Q6FPL8_CANGA, Q6FPM3_CANGA, Q6FQ89_CANGA, Q6FQS6_CANGA, Q6FQW4_CANGA, Q6FRJ3_CANGA, Q6FRW9_CANGA, ERG6, ERG13, Q6FTQ4_CANGA, ERG8, Q6FUF6_CANGA, Q6FUH5_CANGA, Q6FUK2_CANGA, Q6FV14_CANGA, Q6FV33_CANGA, Q6FWN2_CANGA, Q6FWN3_CANGA, Q6FWQ9_CANGA, ERG4, ERG9
Terpenoid backbone biosynthesis, and Steroid biosynthesis: ERG1, ERG11, ERG3, ERG27, ERG5, Q6FKB5_CANGA, Q6FKH6_CANGA, ERG2, Q6FKP6_CANGA, Q6FKS3_CANGA, Q6FL08_CANGA, ERG20, Q6FMX4_CANGA, Q6FN24_CANGA, Q6FNL2_CANGA, Q6FNU2_CANGA, Q6FP36_CANGA, Q6FPM3_CANGA, Q6FQ89_CANGA, Q6FQS6_CANGA, Q6FQW4_CANGA, Q6FRW9_CANGA, ERG6, ERG13, Q6FTQ4_CANGA, ERG8, Q6FUF6_CANGA, Q6FUH5_CANGA, Q6FUK2_CANGA, Q6FV33_CANGA, Q6FWN2_CANGA, Q6FWN3_CANGA, Q6FWQ9_CANGA, ERG4, ERG9
Ergosterol biosynthetic process: ERG1, ERG11, ERG3, ERG27, ERG5, Q6FKH6_CANGA, ERG2, Q6FMX4_CANGA, Q6FNL2_CANGA, Q6FP36_CANGA, Q6FPM3_CANGA, Q6FQW4_CANGA, Q6FRW9_CANGA, ERG6, ERG13, Q6FTQ4_CANGA, ERG8, Q6FUF6_CANGA, Q6FWQ9_CANGA, ERG4
Steroid biosynthesis: ERG1, ERG11, ERG3, ERG27, ERG2, Q6FMX4_CANGA, Q6FNL2_CANGA, Q6FPM3_CANGA, Q6FQW4_CANGA, ERG6, Q6FTQ4_CANGA
Transcription factor TFIIK complex, and Transcription factor TFIIE complex: Q6FJJ3_CANGA, Q6FLN5_CANGA, TFB3, Q6FMU5_CANGA, Q6FR98_CANGA
Steroid biosynthesis: ERG11, ERG27, Q6FMX4_CANGA, Q6FQW4_CANGA, Q6FTQ4_CANGA
Isopentenyl diphosphate metabolic process, and Terpenoid metabolic process: Q6FKH6_CANGA, Q6FP36_CANGA, Q6FRW9_CANGA, ERG13, ERG8, Q6FUF6_CANGA, Q6FWQ9_CANGA
Terpenoid backbone biosynthesis: Q6FKP6_CANGA, Q6FL08_CANGA, ERG20, Q6FN24_CANGA, Q6FNU2_CANGA, Q6FQ89_CANGA, Q6FQS6_CANGA, Q6FUH5_CANGA, Q6FUK2_CANGA, Q6FV33_CANGA, Q6FWN2_CANGA, Q6FWN3_CANGA, ERG9
Dehydrodolichyl diphosphate synthase complex, and Isoprenoid synthase domain superfamily: ERG20, Q6FN24_CANGA, Q6FNU2_CANGA, Q6FQS6_CANGA, Q6FWN2_CANGA, Q6FWN3_CANGA, ERG9
CAAX-box protein processing, and Protein farnesyltransferase complex: Q6FKP6_CANGA, Q6FL08_CANGA, Q6FQ89_CANGA, Q6FUH5_CANGA, Q6FUK2_CANGA
Helix loop helix domain, and Sterol-sensing domain: Q6FIS6_CANGA, Q6FKT2_CANGA, Q6FP81_CANGA, Q6FRJ3_CANGA, Q6FV14_CANGA
Mixed, incl. Ubiquinol biosynthesis, and Quinone metabolic process: Q6FJM1_CANGA, BMT7, COQ7, Q6FMD9_CANGA, Q6FMZ4_CANGA, Q6FNT2_CANGA, Q6FP33_CANGA, COQ5, Q6FP60_CANGA, Q6FP68_CANGA, COQ3, Q6FQY2_CANGA, Q6FR63_CANGA, Q6FTT7_CANGA, Q6FTU0_CANGA, Q6FTV9_CANGA, COQ6, Q6FU13_CANGA, Q6FU14_CANGA, COQ4, Q6FUA3_CANGA, Q6FVF1_CANGA, Q6FVP7_CANGA, Q6FVU3_CANGA, Q6FW36_CANGA, Q6FW94_CANGA, BMT1, COQ2, Q6FXC7_CANGA, BMT5, BMT4, BMT3, BMT6, BMT2, Q6FXJ4_CANGA, Q6FY97_CANGA
Mixed, incl. Ubiquinol biosynthesis, and Quinone metabolic process: BMT7, COQ7, Q6FMD9_CANGA, Q6FNT2_CANGA, Q6FP33_CANGA, COQ5, Q6FP60_CANGA, COQ3, Q6FQY2_CANGA, Q6FR63_CANGA, Q6FTV9_CANGA, COQ6, Q6FU13_CANGA, Q6FU14_CANGA, COQ4, Q6FVF1_CANGA, Q6FVP7_CANGA, Q6FVU3_CANGA, Q6FW36_CANGA, Q6FW94_CANGA, BMT1, COQ2, Q6FXC7_CANGA, BMT5, BMT6, BMT2, Q6FXJ4_CANGA, Q6FY97_CANGA
Quinone metabolic process, and Beta-mannosyltransferase: BMT7, COQ7, Q6FP33_CANGA, COQ5, COQ3, Q6FR63_CANGA, COQ6, Q6FU13_CANGA, Q6FU14_CANGA, COQ4, Q6FVF1_CANGA, COQ2, Q6FXC7_CANGA, BMT6, BMT2, Q6FXJ4_CANGA, Q6FY97_CANGA
Ubiquinone biosynthesis, and ubiquinone-6 metabolic process: COQ7, COQ5, COQ3, Q6FR63_CANGA, COQ6, Q6FU13_CANGA, Q6FU14_CANGA, COQ4, COQ2, Q6FY97_CANGA
Ubiquinone biosynthesis: COQ7, COQ5, COQ3, COQ6, Q6FY97_CANGA
DNA-templated transcriptional start site selection, and Transcription factor IIA, beta-barrel: Q6FMH7_CANGA, Q6FP29_CANGA, Q6FQK9_CANGA, Q6FTU8_CANGA, Q6FVU7_CANGA
Mixed, incl. Keratinization, and Mitochondrial ATPase inhibitor: Q6FMD9_CANGA, Q6FNT2_CANGA, Q6FP60_CANGA, Q6FQY2_CANGA, Q6FTV9_CANGA, Q6FVP7_CANGA, Q6FVU3_CANGA, Q6FW36_CANGA, Q6FW94_CANGA, BMT1, BMT5
Mixed, incl. Mitochondrial ATPase inhibitor, and Keratinization: Q6FNT2_CANGA, Q6FQY2_CANGA, Q6FTV9_CANGA, Q6FW94_CANGA, BMT5
Mixed, incl. Beta-mannosyltransferase, and Coiled-coil domain-containing protein 90-like: Q6FJM1_CANGA, Q6FMZ4_CANGA, Q6FP68_CANGA, Q6FTT7_CANGA, Q6FTU0_CANGA, Q6FUA3_CANGA, BMT4, BMT3
Mixed, incl. Starch and sucrose metabolism, and Vacuolar lumen: FKS3, Q6FIK7_CANGA, Q6FIN7_CANGA, Q6FIZ3_CANGA, Q6FJ68_CANGA, Q6FJK2_CANGA, Q6FJN9_CANGA, Q6FKF4_CANGA, Q6FKL7_CANGA, Q6FKV0_CANGA, Q6FLB9_CANGA, Q6FLS9_CANGA, Q6FLT5_CANGA, Q6FLV0_CANGA, Q6FM65_CANGA, Q6FMC4_CANGA, Q6FMF2_CANGA, Q6FMU4_CANGA, SCM4, FKS2, Q6FNH9_CANGA, TPS1, RNY1, Q6FP57_CANGA, HSP12, Q6FPZ7_CANGA, GNT1, Q6FQA3_CANGA, Q6FR33_CANGA, Q6FR70_CANGA, Q6FS24_CANGA, Q6FS82_CANGA, Q6FS95_CANGA, Q6FSA8_CANGA, Q6FSM1_CANGA, Q6FT41_CANGA, Q6FT51_CANGA, TPS2, Q6FTF7_CANGA, FKS1, Q6FTS0_CANGA, Q6FU16_CANGA, Q6FUB4_CANGA, Q6FUB8_CANGA, Q6FUT3_CANGA, Q6FUX7_CANGA, Q6FUZ6_CANGA, Q6FV32_CANGA, Q6FWN0_CANGA, Q6FWT2_CANGA, Q6FWZ2_CANGA, Q6FX79_CANGA, GIN3, ATG33, Q6FXQ9_CANGA, Q6FY08_CANGA
Mostly uncharacterized, incl. Vacuolar lumen, and RNA 7-methylguanosine cap binding: Q6FIK7_CANGA, Q6FIN7_CANGA, Q6FJK2_CANGA, Q6FJN9_CANGA, Q6FKF4_CANGA, Q6FKL7_CANGA, Q6FKV0_CANGA, Q6FLB9_CANGA, Q6FLS9_CANGA, Q6FLV0_CANGA, Q6FMC4_CANGA, Q6FMF2_CANGA, SCM4, Q6FNH9_CANGA, RNY1, HSP12, Q6FPZ7_CANGA, Q6FQA3_CANGA, Q6FR33_CANGA, Q6FSA8_CANGA, Q6FT41_CANGA, Q6FT51_CANGA, Q6FTF7_CANGA, Q6FU16_CANGA, Q6FUB4_CANGA, Q6FUT3_CANGA, Q6FUX7_CANGA, Q6FUZ6_CANGA, Q6FV32_CANGA, Q6FWT2_CANGA, Q6FWZ2_CANGA, Q6FX79_CANGA, GIN3, ATG33, Q6FXQ9_CANGA, Q6FY08_CANGA
Mixed, incl. Vacuolar lumen, and RNA 7-methylguanosine cap binding: Q6FIK7_CANGA, Q6FIN7_CANGA, Q6FJK2_CANGA, Q6FJN9_CANGA, Q6FKF4_CANGA, Q6FKL7_CANGA, Q6FLB9_CANGA, Q6FLS9_CANGA, Q6FMC4_CANGA, Q6FMF2_CANGA, RNY1, HSP12, Q6FR33_CANGA, Q6FSA8_CANGA, Q6FT51_CANGA, Q6FTF7_CANGA, Q6FU16_CANGA, Q6FUT3_CANGA, Q6FUX7_CANGA, Q6FV32_CANGA, Q6FWT2_CANGA, Q6FWZ2_CANGA, Q6FX79_CANGA, GIN3, Q6FXQ9_CANGA
Mixed, incl. Vacuolar lumen, and RNA 7-methylguanosine cap binding: Q6FIK7_CANGA, Q6FIN7_CANGA, Q6FJK2_CANGA, Q6FJN9_CANGA, Q6FKL7_CANGA, Q6FLB9_CANGA, Q6FMF2_CANGA, RNY1, HSP12, Q6FR33_CANGA, Q6FSA8_CANGA, Q6FT51_CANGA, Q6FTF7_CANGA, Q6FU16_CANGA, Q6FUX7_CANGA, Q6FV32_CANGA, Q6FWT2_CANGA, Q6FX79_CANGA, GIN3, Q6FXQ9_CANGA
Mixed, incl. RNA 7-methylguanosine cap binding, and Nicotinamide salvaging: Q6FIK7_CANGA, Q6FJK2_CANGA, Q6FJN9_CANGA, Q6FKL7_CANGA, Q6FLB9_CANGA, HSP12, Q6FSA8_CANGA, Q6FT51_CANGA, Q6FTF7_CANGA, Q6FU16_CANGA, Q6FUX7_CANGA, Q6FWT2_CANGA, Q6FX79_CANGA, GIN3, Q6FXQ9_CANGA
RNA 7-methylguanosine cap binding, and Nicotinamide salvaging: Q6FJN9_CANGA, Q6FLB9_CANGA, Q6FT51_CANGA, Q6FUX7_CANGA, Q6FWT2_CANGA, Q6FXQ9_CANGA
Mixed, incl. Peptidase inhibitor activity, and Carboxypeptidase: Q6FIK7_CANGA, Q6FJK2_CANGA, Q6FKL7_CANGA, HSP12, Q6FSA8_CANGA, Q6FX79_CANGA, GIN3
Transcription factor TFIID complex: Q6FIW4_CANGA, Q6FJL6_CANGA, Q6FJM9_CANGA, Q6FLV8_CANGA, TAF4, Q6FQF4_CANGA, Q6FRP8_CANGA, Q6FRY9_CANGA, Q6FTR1_CANGA, Q6FU06_CANGA, Q6FU12_CANGA, Q6FVJ5_CANGA, Q6FVL6_CANGA, Q6FXF7_CANGA
Mixed, incl. Methyltransferase domain, and Vitamin C (ascorbate) metabolism: Q6FKF4_CANGA, Q6FLS9_CANGA, Q6FMC4_CANGA, Q6FUT3_CANGA, Q6FWZ2_CANGA
Mixed, incl. Protein adenylylation, and 10TM putative phosphate transporter, extracellular tail: Q6FKV0_CANGA, Q6FNH9_CANGA, Q6FPZ7_CANGA, Q6FQA3_CANGA, Q6FT41_CANGA, Q6FUB4_CANGA, Q6FUZ6_CANGA
Transcription factor TFIID complex: Q6FIW4_CANGA, Q6FJL6_CANGA, Q6FLV8_CANGA, TAF4, Q6FQF4_CANGA, Q6FRP8_CANGA, Q6FTR1_CANGA, Q6FVJ5_CANGA, Q6FVL6_CANGA
Starch and sucrose metabolism: FKS3, Q6FIZ3_CANGA, Q6FJ68_CANGA, Q6FM65_CANGA, Q6FMU4_CANGA, FKS2, TPS1, Q6FP57_CANGA, Q6FR70_CANGA, Q6FS82_CANGA, Q6FS95_CANGA, Q6FSM1_CANGA, TPS2, FKS1, Q6FTS0_CANGA, Q6FUB8_CANGA, Q6FWN0_CANGA
Trehalose metabolic process, and Glycogen synthase: Q6FIZ3_CANGA, Q6FM65_CANGA, Q6FMU4_CANGA, TPS1, Q6FP57_CANGA, Q6FS82_CANGA, Q6FS95_CANGA, TPS2, Q6FUB8_CANGA, Q6FWN0_CANGA
Glycosyltransferase family 20: TPS1, Q6FP57_CANGA, Q6FS95_CANGA, TPS2, Q6FUB8_CANGA
